Pathway: Atrazine degradation - Halomonas qaidamensis
KEGG pathway hqd00791
Organism: Halomonas qaidamensis (Prokaryotes > Bacteria > other Gammaproteobacteria > Halomonas)
Genes are placed on KEGG's reference pathway by orthology. The organism may not use every step.
Class: Metabolism > Xenobiotics biodegradation and metabolism

Reactions
- Urea => CO2. Urea + H2O <=> CO2 + 2 Ammonia (R00131, EC 3.5.1.5). Catalysed by urease subunit alpha: ureC (K1Y77_15175); urease subunit beta: K1Y77_15180; urease subunit gamma: K1Y77_15185.
- Urea => Urea-1-carboxylate. ATP + Urea + HCO3- <=> ADP + Orthophosphate + Urea-1-carboxylate (R00774, EC 6.3.4.6). Catalysed by urea/guanidine carboxylase: uca (K1Y77_10500).
- Urea-1-carboxylate => CO2. Urea-1-carboxylate + H2O <=> 2 CO2 + 2 Ammonia (R00005, EC 3.5.1.54). Catalysed by allophanate hydrolase: atzF (K1Y77_10515).
- Urea => HCO3-. Urea + 2 H2O <=> HCO3- + 2 Ammonia (R13420, EC 3.5.1.5). Catalysed by urease subunit alpha: ureC; urease subunit beta: K1Y77_15180; urease subunit gamma: K1Y77_15185.
- ATP + Guanidine + HCO3- <=> ADP + Orthophosphate + Carboxyguanidine (R13626, EC 6.3.4.26). Catalysed by urea/guanidine carboxylase: uca.
- Carboxyguanidine + H2O <=> Urea-1-carboxylate + Ammonia (R13628, EC 3.5.1.140). Catalysed by carboxyguanidine deiminase: K1Y77_10490; carboxyguanidine deiminase: K1Y77_10495.
